L-asparagine biosynthesis in Alitibacter langaaensis DSM 22999

Class: Amino-acid biosynthesis. Proteins placed by automatic annotation (unreviewed entries).

Sub-pathway: L-asparagine from L-aspartate (ammonia route)
Step 1 of 1: aspartate--ammonia ligase (EC 6.3.1.1). Genes: asnA (C8D76_10583, A0A2U0T853)
  L-aspartate + NH4(+) + ATP = L-asparagine + AMP + diphosphate + H(+) [RHEA:11372]
